Organism: Tuwongella immobilis. Proteins placed by automatic annotation (unreviewed entries).

Sub-pathway: adenosylcobalamin from cob(II)yrinate a,c-diamide
Step 2 of 7: corrinoid adenosyltransferase (EC 2.5.1.17). Genes: GMBLW1_47150 (A0A6C2YS35)
  2 cob(II)alamin + reduced [electron-transfer flavoprotein] + 2 ATP = 2 adenosylcob(III)alamin + 2 triphosphate + oxidized [electron-transfer flavoprotein] + 3 H(+) [RHEA:28671]
  2 cob(II)yrinate a,c diamide + reduced [electron-transfer flavoprotein] + 2 ATP = 2 adenosylcob(III)yrinate a,c-diamide + 2 triphosphate + oxidized [electron-transfer flavoprotein] + 3 H(+) [RHEA:11528]
Step 7 of 7: adenosylcobinamide-GDP ribazoletransferase (EC 2.7.8.26). Genes: cobS (GMBLW1_41730, A0A6C2YTI3)
  alpha-ribazole + adenosylcob(III)inamide-GDP = adenosylcob(III)alamin + GMP + H(+) [RHEA:16049]
  alpha-ribazole 5'-phosphate + adenosylcob(III)inamide-GDP = adenosylcob(III)alamin 5'-phosphate + GMP + H(+) [RHEA:23560]

Not placed at a step:
Other members. Genes: GMBLW1_18370 (A0A6C2YLX1)

Pathway: adenosylcobalamin biosynthesis (cofactor biosynthesis) in Tuwongella immobilis.
